Organism: Micromonospora pallida. Proteins placed by automatic annotation (unreviewed entries).

Sub-pathway: (S)-tetrahydrodipicolinate from L-aspartate
Step 1 of 4: aspartate kinase (EC 2.7.2.4). Genes: GA0074692_5493 (A0A1C6TDA8), GA0074692_6525 (A0A1C6TJV8)
  L-aspartate + ATP = 4-phospho-L-aspartate + ADP [RHEA:23776]
Step 2 of 4: aspartate-semialdehyde dehydrogenase (EC 1.2.1.11). Genes: asd (GA0074692_5494, A0A1C6TE75), asd (GA0074692_6421, A0A1C6TIT0)
  L-aspartate 4-semialdehyde + phosphate + NADP(+) = 4-phospho-L-aspartate + NADPH + H(+) [RHEA:24284]
Step 3 of 4: 4-hydroxy-tetrahydrodipicolinate synthase (EC 4.3.3.7). Genes: dapA (GA0074692_3577, A0A1C6SV62)
  L-aspartate 4-semialdehyde + pyruvate = (2S,4S)-4-hydroxy-2,3,4,5-tetrahydrodipicolinate + H2O + H(+) [RHEA:34171]
Step 4 of 4: 4-hydroxy-tetrahydrodipicolinate reductase (EC 1.17.1.8). Genes: dapB (GA0074692_3590, A0A1C6SVK5)
  (S)-2,3,4,5-tetrahydrodipicolinate + NADP(+) + H2O = (2S,4S)-4-hydroxy-2,3,4,5-tetrahydrodipicolinate + NADPH + H(+) [RHEA:35331]
  (S)-2,3,4,5-tetrahydrodipicolinate + NAD(+) + H2O = (2S,4S)-4-hydroxy-2,3,4,5-tetrahydrodipicolinate + NADH + H(+) [RHEA:35323]

Sub-pathway: LL-2,6-diaminopimelate from (S)-tetrahydrodipicolinate (succinylase route)
Step 1 of 3: 2,3,4,5-tetrahydropyridine-2,6-dicarboxylate N-succinyltransferase (EC 2.3.1.117). Genes: dapD (GA0074692_6161, A0A1C6THB5)
  (S)-2,3,4,5-tetrahydrodipicolinate + succinyl-CoA + H2O = (S)-2-succinylamino-6-oxoheptanedioate + CoA [RHEA:17325]
Step 3 of 3: succinyl-diaminopimelate desuccinylase (EC 3.5.1.18). Genes: GA0074692_1258 (A0A1C6RXP6)
  N-succinyl-(2S,6S)-2,6-diaminopimelate + H2O = (2S,6S)-2,6-diaminopimelate + succinate [RHEA:22608]

Sub-pathway: DL-2,6-diaminopimelate from LL-2,6-diaminopimelate
Step 1 of 1: diaminopimelate epimerase (EC 5.1.1.7). Genes: dapF (GA0074692_3524, A0A1C6SUH4)
  (2S,6S)-2,6-diaminopimelate = meso-2,6-diaminopimelate [RHEA:15393]

Sub-pathway: L-lysine from DL-2,6-diaminopimelate
Step 1 of 1: diaminopimelate decarboxylase (EC 4.1.1.20). Genes: lysA (GA0074692_6307, A0A1C6TIF3)
  meso-2,6-diaminopimelate + H(+) = L-lysine + CO2 [RHEA:15101]

Pathway: L-lysine biosynthesis via DAP pathway (amino-acid biosynthesis) in Micromonospora pallida.
